# Folate transport and metabolism - Delftia sp. Cs1-4
KEGG pathway del04981
Organism: Delftia sp. Cs1-4 (Prokaryotes > Bacteria > Betaproteobacteria > Delftia)
Derived from the reference map by orthology, which does not show that the pathway is active here.
Class: Organismal Systems > Digestive system

Genes
- DelCs14_5259: 5-formyltetrahydrofolate cyclo-ligase [K01934; EC 6.3.3.2]
- DelCs14_1880: Dihydrofolate reductase [K00287; EC 1.5.1.3]
- DelCs14_1896: Glycine hydroxymethyltransferase [K00600; EC 2.1.2.1]
- DelCs14_3098: Glycine hydroxymethyltransferase [K00600; EC 2.1.2.1]
- DelCs14_3103: Glycine hydroxymethyltransferase [K00600; EC 2.1.2.1]
- DelCs14_1881: thymidylate synthase [K00560; EC 2.1.1.45]
- DelCs14_0171: Methionine synthase [K00548; EC 2.1.1.13]
- DelCs14_0233: methionine synthase [K00548; EC 2.1.1.13]
